Glycolysis in Actinosynnema pretiosum

Class: Carbohydrate degradation. Proteins placed by automatic annotation (unreviewed entries).

Sub-pathway: D-glyceraldehyde 3-phosphate and glycerone phosphate from D-glucose
Step 2 of 4: glucose-6-phosphate isomerase (EC 5.3.1.9). Genes: pgi (CNX65_25810, A0A290ZBA6)
  alpha-D-glucose 6-phosphate = beta-D-fructose 6-phosphate [RHEA:11816]
Step 3 of 4: diphosphate--fructose-6-phosphate 1-phosphotransferase (EC 2.7.1.90). Genes: pfp (CNX65_06910, A0A290ZGC7)
  beta-D-fructose 6-phosphate + diphosphate = beta-D-fructose 1,6-bisphosphate + phosphate + H(+) [RHEA:13613]
Step 4 of 4: fructose-bisphosphate aldolase (EC 4.1.2.13). Genes: CNX65_34180 (A0A290ZFH6)
  beta-D-fructose 1,6-bisphosphate = D-glyceraldehyde 3-phosphate + dihydroxyacetone phosphate [RHEA:14729]

Sub-pathway: D-glyceraldehyde 3-phosphate from glycerone phosphate
Step 1 of 1: triose-phosphate isomerase (EC 5.3.1.1). Genes: CNX65_13440 (A0A290Z574), tpiA (CNX65_25860, A0A290ZBB7)
  D-glyceraldehyde 3-phosphate = dihydroxyacetone phosphate [RHEA:18585]

Sub-pathway: pyruvate from D-glyceraldehyde 3-phosphate
Step 2 of 5: phosphoglycerate kinase (EC 2.7.2.3). Genes: pgk (CNX65_16885, A0A290Z700), pgk (CNX65_25865, A0A290ZBD1)
  (2R)-3-phosphoglycerate + ATP = (2R)-3-phospho-glyceroyl phosphate + ADP [RHEA:14801]
Step 3 of 5: phosphoglycerate mutase (2,3-diphosphoglycerate-dependent) (EC 5.4.2.11); phosphoglycerate mutase (2,3-diphosphoglycerate-independent) (EC 5.4.2.12). Genes: gpmA (CNX65_33290, A0A290ZF24)
  (2R)-2-phosphoglycerate = (2R)-3-phosphoglycerate [RHEA:15901]
Step 4 of 5: phosphopyruvate hydratase (EC 4.2.1.11). Genes: eno (CNX65_03335, A0A290Z0C0), eno (CNX65_13905, A0A290Z5J5)
  (2R)-2-phosphoglycerate = phosphoenolpyruvate + H2O [RHEA:10164]
Step 5 of 5: pyruvate kinase (EC 2.7.1.40). Genes: pyk (CNX65_27875, A0A290ZCC8)
  pyruvate + ATP = phosphoenolpyruvate + ADP + H(+) [RHEA:18157]
